Valine, leucine and isoleucine degradation in Desulfarculus baarsii DSM 2075
Subsystem of EMBL GEMs Desulfarculus baarsii DSM 2075, a genome-scale metabolic model of Desulfarculus baarsii DSM 2075. It holds 4 reactions and 5 genes.
The model file names no subsystems; reactions are grouped by the subsystem or pathway that their identifiers have in BiGG, VMH, KEGG or MetaCyc, so a group may be only a fragment of its pathway.

1. 3-hydroxyacyl-CoA dehydratase (3-hydroxyisobutyryl-CoA) (mitochondria) (ECOAH12), EC 4.2.1.17
   H2O + 2-Methylprop-2-enoyl-CoA → (S)-3-Hydroxyisobutyryl-CoA  (cytosol)

2. 2 Methylprop 2 enoyl CoA  2 Methylbut 2 enoyl CoA (ECOAH9ir), EC 4.2.1.17
   H2O + Trans-2-Methylbut-2-enoyl-CoA ⇌ (S)-3-Hydroxy-2-methylbutyryl-CoA  (cytosol)
   Genes: WP_013257357.1 or WP_013257936.1

3. 3 hydroxyacyl CoA dehydrogenase  2 Methylacetoacetyl CoA (HACD9), EC 1.1.1.35
   Nicotinamide adenine dinucleotide + (S)-3-Hydroxy-2-methylbutyryl-CoA ⇌ H+ + Nicotinamide adenine dinucleotide - reduced + 2-Methyl-3-acetoacetyl-CoA  (cytosol)
   Genes: WP_013258669.1

4. 2-Methylacetyl-CoA thiolase (MACCOAT), EC 2.3.1.9
   Coenzyme A + 2-Methyl-3-acetoacetyl-CoA → Acetyl-CoA + Propanoyl-CoA  (cytosol)
   Genes: WP_013258114.1 or WP_013258670.1